One subsystem of EMBL GEMs Bartonella henselae str Houston 1, a genome-scale metabolic model of Bartonella henselae str Houston 1: 95 reactions and 26 genes.
The model file names no subsystems; reactions are grouped by the subsystem or pathway that their identifiers have in BiGG, VMH, KEGG or MetaCyc, so a group may be only a fragment of its pathway.

1. 3-oxoacyl-[acyl-carrier-protein] reductase (n-C4:0), EC 1.1.1.100
   Acetoacetyl-ACP + H+ + NADPH ⇌ (3R)-3-Hydroxyacyl-[acyl-carrier protein] + NADP+  (cytosol)
   Genes: K8O99_RS01825 or fabG

2. 3-hydroxyacyl-[acyl-carrier-protein] dehydratase (n-C4:0), EC 4.2.1.58
   (3R)-3-Hydroxyacyl-[acyl-carrier protein] → But-2-enoyl-[acyl-carrier protein] + H2O  (cytosol)
   Genes: fabA or fabZ

3. Enoyl-[acyl-carrier-protein] reductase (NADH) (n-C4:0), EC 2.3.1.-
   But-2-enoyl-[acyl-carrier protein] + H+ + NADH → Butyryl-ACP (n-C4:0ACP) + NAD+  (cytosol)
   Genes: fabI

4. 3-oxoacyl-[acyl-carrier-protein] synthase (n-C6:0), EC 2.3.1.86
   Butyryl-ACP (n-C4:0ACP) + H+ + Malonyl-[acyl-carrier protein] → 3-Oxohexanoyl-[acyl-carrier protein] + Acyl carrier protein + CO2  (cytosol)
   Genes: fabB or fabF or K8O99_RS03815

5. 3-oxoacyl-[acyl-carrier-protein] reductase (n-C6:0), EC 2.3.1.86
   3-Oxohexanoyl-[acyl-carrier protein] + H+ + NADPH ⇌ (R)-3-Hydroxyhexanoyl-[acyl-carrier protein] + NADP+  (cytosol)
   Genes: K8O99_RS01825 or fabG

6. 3-hydroxyacyl-[acyl-carrier-protein] dehydratase (n-C6:0), EC 4.2.1.59
   (R)-3-Hydroxyhexanoyl-[acyl-carrier protein] → H2O + Trans-Hex-2-enoyl-[acyl-carrier protein]  (cytosol)
   Genes: fabA or fabZ

7. Enoyl-[acyl-carrier-protein] reductase (NADH) (n-C6:0), EC 2.3.1.-
   H+ + NADH + Trans-Hex-2-enoyl-[acyl-carrier protein] → Hexanoyl-ACP (n-C6:0ACP) + NAD+  (cytosol)
   Genes: fabI

8. 3-oxoacyl-[acyl-carrier-protein] synthase (n-C8:0), EC 2.3.1.86
   H+ + Hexanoyl-ACP (n-C6:0ACP) + Malonyl-[acyl-carrier protein] → 3-Oxooctanoyl-[acyl-carrier protein] + Acyl carrier protein + CO2  (cytosol)
   Genes: fabB or fabF or K8O99_RS03815

9. 3-oxoacyl-[acyl-carrier-protein] reductase (n-C8:0), EC 2.3.1.86
   3-Oxooctanoyl-[acyl-carrier protein] + H+ + NADPH ⇌ (R)-3-Hydroxyoctanoyl-[acyl-carrier protein] + NADP+  (cytosol)
   Genes: K8O99_RS01825 or fabG

10. 3-hydroxyacyl-[acyl-carrier-protein] dehydratase (n-C8:0), EC 4.2.1.59
   (R)-3-Hydroxyoctanoyl-[acyl-carrier protein] → H2O + Trans-Oct-2-enoyl-[acyl-carrier protein]  (cytosol)
   Genes: fabA or fabZ

11. Enoyl-[acyl-carrier-protein] reductase (NADH) (n-C8:0), EC 2.3.1.-
   H+ + NADH + Trans-Oct-2-enoyl-[acyl-carrier protein] → NAD+ + Octanoyl-ACP (n-C8:0ACP)  (cytosol)
   Genes: fabI

12. 3-oxoacyl-[acyl-carrier-protein] synthase (n-C10:0), EC 2.3.1.86
   H+ + Malonyl-[acyl-carrier protein] + Octanoyl-ACP (n-C8:0ACP) → 3-Oxodecanoyl-[acyl-carrier protein] + Acyl carrier protein + CO2  (cytosol)
   Genes: fabB or fabF or K8O99_RS03815

13. 3-oxoacyl-[acyl-carrier-protein] reductase (n-C10:0), EC 2.3.1.86
   3-Oxodecanoyl-[acyl-carrier protein] + H+ + NADPH ⇌ (R)-3-Hydroxydecanoyl-[acyl-carrier protein] + NADP+  (cytosol)
   Genes: K8O99_RS01825 or fabG

14. 3-hydroxyacyl-[acyl-carrier-protein] dehydratase (n-C10:0), EC 4.2.1.59
   (R)-3-Hydroxydecanoyl-[acyl-carrier protein] → H2O + Trans-Dec-2-enoyl-[acyl-carrier protein]  (cytosol)
   Genes: fabA or fabZ

15. Enoyl-[acyl-carrier-protein] reductase (NADH) (n-C10:0), EC 2.3.1.-
   H+ + NADH + Trans-Dec-2-enoyl-[acyl-carrier protein] → Decanoyl-ACP (n-C10:0ACP) + NAD+  (cytosol)
   Genes: fabI

16. 3-oxoacyl-[acyl-carrier-protein] synthase (n-C12:0), EC 2.3.1.86
   Decanoyl-ACP (n-C10:0ACP) + H+ + Malonyl-[acyl-carrier protein] → 3-Oxododecanoyl-[acyl-carrier protein] + Acyl carrier protein + CO2  (cytosol)
   Genes: fabB or fabF or K8O99_RS03815

17. 3-oxoacyl-[acyl-carrier-protein] reductase (n-C12:0), EC 2.3.1.86
   3-Oxododecanoyl-[acyl-carrier protein] + H+ + NADPH ⇌ (R)-3-Hydroxydodecanoyl-[acyl-carrier protein] + NADP+  (cytosol)
   Genes: K8O99_RS01825 or fabG

18. 3-hydroxyacyl-[acyl-carrier-protein] dehydratase (n-C12:0), EC 4.2.1.59
   (R)-3-Hydroxydodecanoyl-[acyl-carrier protein] → H2O + Trans-Dodec-2-enoyl-[acyl-carrier protein]  (cytosol)
   Genes: fabA or fabZ

19. Enoyl-[acyl-carrier-protein] reductase (NADH) (n-C12:0), EC 2.3.1.-
   H+ + NADH + Trans-Dodec-2-enoyl-[acyl-carrier protein] → Dodecanoyl-ACP (n-C12:0ACP) + NAD+  (cytosol)
   Genes: fabI

20. 3-oxoacyl-[acyl-carrier-protein] synthase (n-C14:0), EC 2.3.1.86
   Dodecanoyl-ACP (n-C12:0ACP) + H+ + Malonyl-[acyl-carrier protein] → 3-Oxotetradecanoyl-[acyl-carrier protein] + Acyl carrier protein + CO2  (cytosol)
   Genes: fabB or fabF or K8O99_RS03815

21. 3-oxoacyl-[acyl-carrier-protein] reductase (n-C14:0), EC 2.3.1.86
   3-Oxotetradecanoyl-[acyl-carrier protein] + H+ + NADPH ⇌ (R)-3-Hydroxytetradecanoyl-[acyl-carrier protein] + NADP+  (cytosol)
   Genes: K8O99_RS01825 or fabG

22. 3-hydroxyacyl-[acyl-carrier-protein] dehydratase (n-C14:0), EC 4.2.1.59
   (R)-3-Hydroxytetradecanoyl-[acyl-carrier protein] → H2O + Trans-Tetradec-2-enoyl-[acyl-carrier protein]  (cytosol)
   Genes: fabA or fabZ

23. Enoyl-[acyl-carrier-protein] reductase (NADH) (n-C14:0), EC 2.3.1.-
   H+ + NADH + Trans-Tetradec-2-enoyl-[acyl-carrier protein] → Myristoyl-ACP (n-C14:0ACP) + NAD+  (cytosol)
   Genes: fabI

24. 3-oxoacyl-[acyl-carrier-protein] synthase (n-C16:0), EC 2.3.1.86
   H+ + Malonyl-[acyl-carrier protein] + Myristoyl-ACP (n-C14:0ACP) → 3-Oxohexadecanoyl-[acyl-carrier protein] + Acyl carrier protein + CO2  (cytosol)
   Genes: fabB or fabF or K8O99_RS03815

25. 3-oxoacyl-[acyl-carrier-protein] reductase (n-C16:0), EC 2.3.1.86
   3-Oxohexadecanoyl-[acyl-carrier protein] + H+ + NADPH ⇌ R-3-hydroxypalmitoyl-[acyl-carrier protein] + NADP+  (cytosol)
   Genes: K8O99_RS01825 or fabG

26. 3-hydroxyacyl-[acyl-carrier-protein] dehydratase (n-C16:0), EC 4.2.1.59
   R-3-hydroxypalmitoyl-[acyl-carrier protein] → H2O + Trans-Hexadec-2-enoyl-[acyl-carrier protein]  (cytosol)
   Genes: fabA or fabZ

27. Enoyl-[acyl-carrier-protein] reductase (NADH) (n-C16:0), EC 1.3.1.9
   H+ + NADH + Trans-Hexadec-2-enoyl-[acyl-carrier protein] → NAD+ + Palmitoyl-ACP (n-C16:0ACP)  (cytosol)
   Genes: fabI

28. 3-oxoacyl-[acyl-carrier-protein] synthase (n-C18:0), EC 2.3.1.41
   H+ + Malonyl-[acyl-carrier protein] + Palmitoyl-ACP (n-C16:0ACP) → 3-Oxooctadecanoyl-[acyl-carrier protein] + Acyl carrier protein + CO2  (cytosol)
   Genes: fabB or fabF or K8O99_RS03815

29. 3-oxoacyl-[acyl-carrier-protein] reductase (n-C18:0), EC 1.1.1.100
   3-Oxooctadecanoyl-[acyl-carrier protein] + H+ + NADPH ⇌ (R)-3-Hydroxyoctadecanoyl-[acyl-carrier protein] + NADP+  (cytosol)
   Genes: K8O99_RS01825 or fabG

30. 3-hydroxyacyl-[acyl-carrier-protein] dehydratase (n-C18:0), EC 4.2.1.61
   (R)-3-Hydroxyoctadecanoyl-[acyl-carrier protein] → H2O + Trans-octadec-2-enoyl-[acyl-carrier protein]  (cytosol)
   Genes: fabA or fabZ

31. Enoyl-[acyl-carrier-protein] reductase (NADH) (n-C18:0), EC 1.3.1.9
   H+ + NADH + Trans-octadec-2-enoyl-[acyl-carrier protein] → NAD+ + Octadecanoyl-ACP (n-C18:0ACP)  (cytosol)
   Genes: fabI

32. Enoyl-[acyl-carrier-protein] reductase (NADPH) (n-C18:0), EC 1.3.1.10
   H+ + NADPH + Trans-octadec-2-enoyl-[acyl-carrier protein] → NADP+ + Octadecanoyl-ACP (n-C18:0ACP)  (cytosol)
   Genes: fabI

33. Acyl-[acyl-carrier-protein] synthetase (n-C14:0), EC 6.2.1.20
   Acyl carrier protein + ATP + Tetradecanoate (n-C14:0) → AMP + Myristoyl-ACP (n-C14:0ACP) + Diphosphate  (cytosol)
   Genes: K8O99_RS07540

34. Acyl-[acyl-carrier-protein] synthetase  (n-C14:1), EC 6.2.1.20
   Acyl carrier protein + ATP + Tetradecenoate (n-C14:1) → AMP + Diphosphate + Cis-tetradec-7-enoyl-[acyl-carrier protein] (n-C14:1)  (cytosol)
   Genes: K8O99_RS07540

35. 3-oxoacyl-[acyl-carrier-protein] synthase (n-C16:1), EC 2.3.1.41
   H+ + Malonyl-[acyl-carrier protein] + Cis-tetradec-7-enoyl-[acyl-carrier protein] (n-C14:1) → 3-oxo-cis-palm-9-eoyl-[acyl-carrier protein] + Acyl carrier protein + CO2  (cytosol)
   Genes: fabB or fabF or K8O99_RS03815

36. 3-oxoacyl-[acyl-carrier-protein] reductase (n-C16:1), EC 1.1.1.100
   3-oxo-cis-palm-9-eoyl-[acyl-carrier protein] + H+ + NADPH → (R)-3-hydroxy-cis-palm-9-eoyl-[acyl-carrier protein] + NADP+  (cytosol)
   Genes: K8O99_RS01825 or fabG

37. 3-hydroxyacyl-[acyl-carrier-protein] dehydratase (n-C16:1), EC 4.2.1.61
   (R)-3-hydroxy-cis-palm-9-eoyl-[acyl-carrier protein] → H2O + Trans-3-cis-9-palmitoleoyl-[acyl-carrier protein]  (cytosol)
   Genes: fabA or fabZ

38. Enoyl-[acyl-carrier-protein] reductase (NADH) (n-C16:1), EC 1.3.1.9
   H+ + NADH + Trans-3-cis-9-palmitoleoyl-[acyl-carrier protein] → Cis-hexadec-9-enoyl-[acyl-carrier protein] (n-C16:1) + NAD+  (cytosol)
   Genes: fabI

39. 3-oxoacyl-[acyl-carrier-protein] synthase (n-C18:1), EC 2.3.1.179
   H+ + Cis-hexadec-9-enoyl-[acyl-carrier protein] (n-C16:1) + Malonyl-[acyl-carrier protein] → 3-oxo-cis-vacc-11-enoyl-[acyl-carrier protein] + Acyl carrier protein + CO2  (cytosol)
   Genes: fabB or fabF or K8O99_RS03815

40. 3-oxoacyl-[acyl-carrier-protein] reductase (n-C18:1), EC 1.1.1.100
   3-oxo-cis-vacc-11-enoyl-[acyl-carrier protein] + H+ + NADPH → (R)-3-hydroxy-cis-vacc-11-enoyl-[acyl-carrier protein] + NADP+  (cytosol)
   Genes: K8O99_RS01825 or fabG

41. 3-hydroxyacyl-[acyl-carrier-protein] dehydratase (n-C18:1), EC 4.2.1.61
   (R)-3-hydroxy-cis-vacc-11-enoyl-[acyl-carrier protein] → H2O + Trans-3-cis-11-vacceoyl-[acyl-carrier protein]  (cytosol)
   Genes: fabA or fabZ

42. Enoyl-[acyl-carrier-protein] reductase (NADH) (n-C18:1), EC 1.3.1.9
   H+ + NADH + Trans-3-cis-11-vacceoyl-[acyl-carrier protein] → NAD+ + Cis-octadec-11-enoyl-[acyl-carrier protein] (n-C18:1)  (cytosol)
   Genes: fabI

43. Enoyl-[acyl-carrier-protein] reductase (NADPH) (n-C18:1), EC 1.3.1.10
   H+ + NADPH + Trans-3-cis-11-vacceoyl-[acyl-carrier protein] → NADP+ + Cis-octadec-11-enoyl-[acyl-carrier protein] (n-C18:1)  (cytosol)
   Genes: fabI

44. Acyl-[acyl-carrier-protein] synthetase  (n-C16:0), EC 6.2.1.20
   Acyl carrier protein + ATP + Hexadecanoate (n-C16:0) → AMP + Palmitoyl-ACP (n-C16:0ACP) + Diphosphate  (cytosol)
   Genes: K8O99_RS07540

45. Acyl-[acyl-carrier-protein] synthetase  (n-C18:0), EC 6.2.1.20
   Acyl carrier protein + ATP + Octadecanoate (n-C18:0) → AMP + Octadecanoyl-ACP (n-C18:0ACP) + Diphosphate  (cytosol)
   Genes: K8O99_RS07540

46. Acyl-[acyl-carrier-protein] synthetase  (n-C10:0), EC 6.2.1.20
   Acyl carrier protein + ATP + Decanoate (n-C10:0) → AMP + Decanoyl-ACP (n-C10:0ACP) + Diphosphate  (cytosol)
   Genes: K8O99_RS07540

47. Fatty-acyl-ACP hydrolase, EC 3.1.2.21
   Decanoyl-ACP (n-C10:0ACP) + H2O → Acyl carrier protein + Decanoate (n-C10:0) + H+  (cytosol)

48. Acyl-[acyl-carrier-protein] synthetase  (n-C8:0), EC 6.2.1.
   Acyl carrier protein + ATP + Octanoate (n-C8:0) → AMP + Octanoyl-ACP (n-C8:0ACP) + Diphosphate  (cytosol)
   Genes: K8O99_RS07540

49. Fatty-acyl-ACP hydrolase, EC 3.1.2.21
   H2O + Octanoyl-ACP (n-C8:0ACP) → Acyl carrier protein + H+ + Octanoate (n-C8:0)  (cytosol)

50. Enoyl-[acyl-carrier-protein] reductase (NADPH) (n-C16:1), EC 1.3.1.10
   H+ + NADPH + Trans-3-cis-9-palmitoleoyl-[acyl-carrier protein] → Cis-hexadec-9-enoyl-[acyl-carrier protein] (n-C16:1) + NADP+  (cytosol)
   Genes: fabI

51. Enoyl-[acyl-carrier-protein] reductase (NADPH) (n-C16:0), EC 1.3.1.10
   H+ + NADPH + Trans-Hexadec-2-enoyl-[acyl-carrier protein] → NADP+ + Palmitoyl-ACP (n-C16:0ACP)  (cytosol)
   Genes: fabI

52. Enoyl-[acyl-carrier-protein] reductase (NADPH) (n-C14:0), EC 2.3.1.86
   H+ + NADPH + Trans-Tetradec-2-enoyl-[acyl-carrier protein] → Myristoyl-ACP (n-C14:0ACP) + NADP+  (cytosol)
   Genes: fabI

53. Enoyl-[acyl-carrier-protein] reductase (NADPH) (n-C12:0), EC 2.3.1.86
   H+ + NADPH + Trans-Dodec-2-enoyl-[acyl-carrier protein] → Dodecanoyl-ACP (n-C12:0ACP) + NADP+  (cytosol)
   Genes: fabI

54. Enoyl-[acyl-carrier-protein] reductase (NADPH) (n-C10:0), EC 2.3.1.86
   H+ + NADPH + Trans-Dec-2-enoyl-[acyl-carrier protein] → Decanoyl-ACP (n-C10:0ACP) + NADP+  (cytosol)
   Genes: fabI

55. Trans-2-decenoyl-ACP isomerase
   Trans-Dec-2-enoyl-[acyl-carrier protein] ⇌ Cis-dec-3-enoyl-[acyl-carrier protein] (n-C10:1)  (cytosol)
   Genes: fabA or fabZ

56. 3-oxoacyl-[acyl-carrier-protein] synthase (n-C12:1), EC 2.3.1.41
   Cis-dec-3-enoyl-[acyl-carrier protein] (n-C10:1) + H+ + Malonyl-[acyl-carrier protein] → 3-oxo-cis-dodec-5-enoyl-[acyl-carrier protein] + Acyl carrier protein + CO2  (cytosol)
   Genes: fabB or fabF or K8O99_RS03815

57. 3-oxoacyl-[acyl-carrier-protein] reductase (n-C12:1), EC 1.1.1.100
   3-oxo-cis-dodec-5-enoyl-[acyl-carrier protein] + H+ + NADPH → (R)-3-hydroxy-cis-dodec-5-enoyl-[acyl-carrier protein] + NADP+  (cytosol)
   Genes: K8O99_RS01825 or fabG

58. 3-hydroxyacyl-[acyl-carrier-protein] dehydratase (n-C12:1), EC 4.2.1.61
   (R)-3-hydroxy-cis-dodec-5-enoyl-[acyl-carrier protein] → H2O + Trans-3-cis-5-dodecenoyl-[acyl-carrier protein]  (cytosol)
   Genes: fabA or fabZ

59. Enoyl-[acyl-carrier-protein] reductase (NADH) (n-C12:1), EC 1.3.1.9
   H+ + NADH + Trans-3-cis-5-dodecenoyl-[acyl-carrier protein] → Cis-dodec-5-enoyl-[acyl-carrier protein] (n-C12:1) + NAD+  (cytosol)
   Genes: fabI

60. 3-oxoacyl-[acyl-carrier-protein] synthase (n-C14:1), EC 2.3.1.41
   Cis-dodec-5-enoyl-[acyl-carrier protein] (n-C12:1) + H+ + Malonyl-[acyl-carrier protein] → 3-oxo-cis-myristol-7-eoyl-[acyl-carrier protein] + Acyl carrier protein + CO2  (cytosol)
   Genes: fabB or fabF or K8O99_RS03815

61. 3-oxoacyl-[acyl-carrier-protein] reductase (n-C14:1), EC 1.1.1.100
   3-oxo-cis-myristol-7-eoyl-[acyl-carrier protein] + H+ + NADPH → (R)-3-hydroxy-cis-myristol-7-eoyl-[acyl-carrier protein] + NADP+  (cytosol)
   Genes: K8O99_RS01825 or fabG

62. 3-hydroxyacyl-[acyl-carrier-protein] dehydratase (n-C14:1), EC 4.2.1.61
   (R)-3-hydroxy-cis-myristol-7-eoyl-[acyl-carrier protein] → H2O + Trans-3-cis-7-myristoleoyl-[acyl-carrier protein]  (cytosol)
   Genes: fabA or fabZ

63. Enoyl-[acyl-carrier-protein] reductase (NADH) (n-C14:1), EC 1.3.1.9
   H+ + NADH + Trans-3-cis-7-myristoleoyl-[acyl-carrier protein] → NAD+ + Cis-tetradec-7-enoyl-[acyl-carrier protein] (n-C14:1)  (cytosol)
   Genes: fabI

64. Enoyl-[acyl-carrier-protein] reductase (NADPH) (n-C14:1), EC 1.3.1.10
   H+ + NADPH + Trans-3-cis-7-myristoleoyl-[acyl-carrier protein] → NADP+ + Cis-tetradec-7-enoyl-[acyl-carrier protein] (n-C14:1)  (cytosol)
   Genes: fabI

65. Enoyl-[acyl-carrier-protein] reductase (NADPH) (n-C12:1), EC 1.3.1.10
   H+ + NADPH + Trans-3-cis-5-dodecenoyl-[acyl-carrier protein] → Cis-dodec-5-enoyl-[acyl-carrier protein] (n-C12:1) + NADP+  (cytosol)
   Genes: fabI

66. Enoyl-[acyl-carrier-protein] reductase (NADPH) (n-C8:0), EC 2.3.1.86
   H+ + NADPH + Trans-Oct-2-enoyl-[acyl-carrier protein] → NADP+ + Octanoyl-ACP (n-C8:0ACP)  (cytosol)
   Genes: fabI

67. Enoyl-[acyl-carrier-protein] reductase (NADPH) (n-C6:0), EC 2.3.1.86
   H+ + NADPH + Trans-Hex-2-enoyl-[acyl-carrier protein] → Hexanoyl-ACP (n-C6:0ACP) + NADP+  (cytosol)
   Genes: fabI

68. Enoyl-[acyl-carrier-protein] reductase (NADPH) (n-C4:0), EC 2.3.1.86
   But-2-enoyl-[acyl-carrier protein] + H+ + NADPH → Butyryl-ACP (n-C4:0ACP) + NADP+  (cytosol)
   Genes: fabI

69. D-alanine-D-alanine ligase (reversible), EC 6.3.2.4
   2 D-Alanine + ATP ⇌ ADP + D-Alanyl-D-alanine + H+ + Phosphate  (cytosol)
   Genes: K8O99_RS04685

70. UDP-N-acetylmuramoyl-L-alanyl-D-glutamyl-meso-2,6-diaminopimeloyl-D-alanyl-D-alanine synthetase, EC 6.3.2.10
   D-Alanyl-D-alanine + ATP + UDP-N-acetylmuramoyl-L-alanyl-D-gamma-glutamyl-meso-2,6-diaminopimelate → ADP + H+ + Phosphate + UDP-N-acetylmuramoyl-L-alanyl-D-glutamyl-meso-2,6-diaminopimeloyl-D-alanyl-D-alanine  (cytosol)
   Genes: K8O99_RS04720

71. Phospho-N-acetylmuramoyl-pentapeptide-transferase (meso-2,6-diaminopimelate), EC 2.7.8.13
   Undecaprenyl phosphate + UDP-N-acetylmuramoyl-L-alanyl-D-glutamyl-meso-2,6-diaminopimeloyl-D-alanyl-D-alanine → Undecaprenyl-diphospho-N-acetylmuramoyl-L-alanyl-D-glutamyl-meso-2,6-diaminopimeloyl-D-alanyl-D-alanine + UMP  (cytosol)
   Genes: mraY

72. UDP-N-acetylglucosamine-N-acetylmuramyl-(pentapeptide)pyrophosphoryl-undecaprenol N-acetylglucosamine transferase, EC 2.4.1.227
   UDP-N-acetyl-D-glucosamine + Undecaprenyl-diphospho-N-acetylmuramoyl-L-alanyl-D-glutamyl-meso-2,6-diaminopimeloyl-D-alanyl-D-alanine → H+ + Undecaprenyl-diphospho-N-acetylmuramoyl-(N-acetylglucosamine)-L-ala-D-glu-meso-2,6-diaminopimeloyl-D-ala-D-ala + UDP  (cytosol)
   Genes: murG

73. PBP substrate translocator
   Undecaprenyl-diphospho-N-acetylmuramoyl-(N-acetylglucosamine)-L-ala-D-glu-meso-2,6-diaminopimeloyl-D-ala-D-ala [cytosol] ⇌ Undecaprenyl-diphospho-N-acetylmuramoyl-(N-acetylglucosamine)-L-ala-D-glu-meso-2,6-diaminopimeloyl-D-ala-D-ala [extracellular space]

74. Ethanolamine ammonia-lyase, EC 4.3.1.7
   Ethanolamine → Acetaldehyde + Ammonium  (cytosol)

75. Fatty-acid-CoA ligase (dodecanoate transport via vectoral Co-A coupling)
   ATP [cytosol] + CoA [cytosol] + Dodecanoate (n-C12:0) [periplasm] + H+ [periplasm] → AMP [cytosol] + Dodecanoyl-CoA (n-C12:0CoA) [cytosol] + H+ [cytosol] + Diphosphate [cytosol]

76. Fatty-acid-CoA ligase (tetradecenoate transport via vectoral Co-A coupling)
   ATP [cytosol] + CoA [cytosol] + H+ [periplasm] + Tetradecenoate (n-C14:1) [periplasm] → AMP [cytosol] + H+ [cytosol] + Diphosphate [cytosol] + Tetradecenoyl-CoA (n-C14:1CoA) [cytosol]

77. Fatty-acid-CoA thioesterase (tetradecenoate)
   H2O + Tetradecenoyl-CoA (n-C14:1CoA) → CoA + H+ + Tetradecenoate (n-C14:1)  (cytosol)

78. Glucosamine-1-phosphate N-acetyltransferase, EC 2.3.1.157
   Acetyl-CoA + D-Glucosamine 1-phosphate → N-Acetyl-D-glucosamine 1-phosphate + CoA + H+  (cytosol)
   Genes: glmU

79. UDP-N-acetylglucosamine diphosphorylase, EC 2.7.7.23
   N-Acetyl-D-glucosamine 1-phosphate + H+ + UTP → Diphosphate + UDP-N-acetyl-D-glucosamine  (cytosol)
   Genes: glmU

80. UDP-N-acetylglucosamine 1-carboxyvinyltransferase, EC 2.5.1.7
   Phosphoenolpyruvate + UDP-N-acetyl-D-glucosamine → Phosphate + UDP-N-acetyl-3-O-(1-carboxyvinyl)-D-glucosamine  (cytosol)
   Genes: murA

81. UDP-N-acetylenolpyruvoylglucosamine reductase, EC 1.3.1.98
   H+ + NADPH + UDP-N-acetyl-3-O-(1-carboxyvinyl)-D-glucosamine → NADP+ + UDP-N-acetylmuramate  (cytosol)
   Genes: murB

82. UDP-N-acetylmuramoyl-L-alanine synthetase, EC 6.3.2.8
   L-Alanine + ATP + UDP-N-acetylmuramate → ADP + H+ + Phosphate + UDP-N-acetylmuramoyl-L-alanine  (cytosol)
   Genes: murC

83. UDP-N-acetylmuramoyl-L-alanyl-D-glutamate synthetase, EC 6.3.2.9
   ATP + D-Glutamate + UDP-N-acetylmuramoyl-L-alanine → ADP + H+ + Phosphate + UDP-N-acetylmuramoyl-L-alanyl-D-glutamate  (cytosol)
   Genes: murD

84. UDP-N-acetylmuramoyl-L-alanyl-D-glutamyl-meso-2,6-diaminopimelate synthetase, EC 6.3.2.13
   Meso-2,6-Diaminoheptanedioate + ATP + UDP-N-acetylmuramoyl-L-alanyl-D-glutamate → ADP + H+ + Phosphate + UDP-N-acetylmuramoyl-L-alanyl-D-gamma-glutamyl-meso-2,6-diaminopimelate  (cytosol)
   Genes: K8O99_RS04725

85. UTP-glucose-1-phosphate uridylyltransferase (irreversible), EC 2.7.7.9
   D-Glucose 1-phosphate + H+ + UTP → Diphosphate + UDPglucose  (cytosol)
   Genes: galU

86. Glutamine-fructose-6-phosphate transaminase, EC 2.6.1.16
   D-Fructose 6-phosphate + L-Glutamine → D-Glucosamine 6-phosphate + L-Glutamate  (cytosol)
   Genes: glmS

87. Phosphoglucosamine mutase, EC 5.4.2.10
   D-Glucosamine 1-phosphate ⇌ D-Glucosamine 6-phosphate  (cytosol)
   Genes: glmM

88. Glutamate racemase, EC 5.1.1.3
   D-Glutamate ⇌ L-Glutamate  (cytosol)
   Genes: murI

89. Murein D,D-carboxypeptidase (murein5px4p) (periplasm), EC 3.4.16.4
   H2O + Two disacharide linked murein units, pentapeptide crosslinked tetrapeptide (A2pm->D-ala) (middle of chain) → D-Alanine + Two disacharide linked murein units, tetrapeptide corsslinked tetrapeptide (A2pm->D-ala) (middle of chain)  (extracellular space)
   Genes: K8O99_RS07300

90. Murein D,D-carboxypeptidase (murein5px4px4p) (periplasm), EC 3.4.16.4
   H2O + Three disacharide linked murein units (pentapeptide crosslinked tetrapeptide (A2pm->D-ala) tetrapeptide corsslinked tetrapeptide (A2pm->D-ala)) (middle of chain) → D-Alanine + Three disacharide linked murein units (tetrapeptide crosslinked tetrapeptide (A2pm->D-ala) & tetrapeptide corsslinked tetrapeptide (A2pm->D-ala)) (middle of chain)  (extracellular space)
   Genes: K8O99_RS07300

91. Murein D,D-carboxypeptidase (murein5p5p) (periplasm), EC 3.4.16.4
   H2O + Two linked disacharide pentapeptide murein units (uncrosslinked, middle of chain) → D-Alanine + Two linked disacharide pentapeptide and tetrapeptide murein units (uncrosslinked, middle of chain)  (extracellular space)
   Genes: K8O99_RS07300

92. Murein D,D-carboxypeptidase (murein5p4p) (periplasm), EC 3.4.16.4
   H2O + Two linked disacharide pentapeptide and tetrapeptide murein units (uncrosslinked, middle of chain) → D-Alanine + Two linked disacharide tetrapeptide murein units (uncrosslinked, middle of chain)  (extracellular space)
   Genes: K8O99_RS07300

93. Murein D,D-carboxypeptidase (murein5p3p) (periplasm), EC 3.4.16.4
   H2O + Two linked disacharide pentapeptide and tripeptide murein units (uncrosslinked, middle of chain) → D-Alanine + Two linked disacharide tetrapeptide and tripeptide murein units (uncrosslinked, middle of chain)  (extracellular space)
   Genes: K8O99_RS07300

94. Myo-inositol 1-phosphatase, EC 3.1.3.25
   H2O + 1D-myo-Inositol 1-phosphate → Myo-Inositol + Phosphate  (cytosol)
   Genes: K8O99_RS06615

95. Undecaprenyl-diphosphatase
   H2O + Undecaprenyl diphosphate → H+ + Phosphate + Undecaprenyl phosphate  (cytosol)
   Genes: K8O99_RS01870

Subsystem: Cell Envelope Biosynthesis